ER to Golgi Anterograde Transport

Organism: Plasmodium falciparum
Source: Reactome R-PFA-199977; GO: endoplasmic reticulum to Golgi vesicle-mediated transport (GO:0006888)

Inferred computationally, by protein orthology, from the curated human pathway; names of forms and residue numbers follow that pathway's proteins.

References, PMID: 11252894

Parent pathway: Membrane Trafficking; Transport to the Golgi and subsequent modification
Contains the pathways:
- COPI-mediated anterograde transport
- COPII-mediated vesicle transport
- Cargo concentration in the ER

Members (sub-pathways included) (35): ARF1, PF3D7_0103900, PF3D7_0214100, PF3D7_0303000, PF3D7_0310700, PF3D7_0323100, PF3D7_0404700, PF3D7_0415400, PF3D7_0416800, PF3D7_0418500, PF3D7_0509000, PF3D7_0513800, PF3D7_0606700, PF3D7_0618700, PF3D7_0719900, PF3D7_0808400, PF3D7_0814400, PF3D7_0816700, PF3D7_0822600, PF3D7_0905900, PF3D7_1111300, PF3D7_1116400, PF3D7_1134800, PF3D7_1145100, PF3D7_1230700, PF3D7_1316200, PF3D7_1324700, PF3D7_1332000, PF3D7_1332300, PF3D7_1361100, PF3D7_1405200, PF3D7_1429800, PF3D7_1442900, PF3D7_1469100, TRAPPC5